Pathway: Nicotinate and nicotinamide metabolism - Bacillus selenitireducens
KEGG pathway bse00760
Organism: Bacillus selenitireducens (Prokaryotes > Bacteria > Bacilli > Salisediminibacterium)
Projected from a reference pathway through KEGG orthologs, so not all of it need apply to this organism.
Class: Metabolism > Metabolism of cofactors and vitamins

Reactions
Nicotinate D-ribonucleotide <=> Deamino-NAD+. ATP + Nicotinate D-ribonucleotide <=> Diphosphate + Deamino-NAD+ (R03005, EC 2.7.7.18). Catalysed by nicotinate-nucleotide adenylyltransferase: Bsel_2381.
Deamino-NAD+ => NAD+. ATP + Deamino-NAD+ + Ammonia <=> AMP + Diphosphate + NAD+ (R00189, EC 6.3.1.5). Catalysed by NAD+ synthase: Bsel_1879.
Nicotinate D-ribonucleotide <=> Nicotinate. Nicotinate D-ribonucleotide + Diphosphate + ADP + Orthophosphate <=> Nicotinate + 5-Phospho-alpha-D-ribose 1-diphosphate + ATP + H2O + H+ (R01724, EC 6.3.4.21). Catalysed by nicotinate phosphoribosyltransferase: Bsel_1265.
Nicotinate D-ribonucleotide => Nicotinate D-ribonucleoside. Nicotinate D-ribonucleotide + H2O <=> Nicotinate D-ribonucleoside + Orthophosphate (R03346, EC 3.1.3.5). Catalysed by 2',3'-cyclic-nucleotide 2'-phosphodiesterase / 3'-nucleotidase / 5'-nucleotidase: Bsel_0813; 5'-nucleotidase / UDP-sugar diphosphatase: Bsel_1067.
Nicotinate D-ribonucleoside <=> Nicotinate. Nicotinate D-ribonucleoside + Orthophosphate <=> Nicotinate + alpha-D-Ribose 1-phosphate + H+ (R02295, EC 2.4.2.1). Catalysed by purine-nucleoside phosphorylase: Bsel_2197, Bsel_2198; purine-nucleoside phosphorylase: Bsel_2401.
Nicotinamide D-ribonucleotide <=> NAD+. ATP + Nicotinamide D-ribonucleotide <=> Diphosphate + NAD+ (R00137, EC 2.7.7.18). Catalysed by nicotinate-nucleotide adenylyltransferase: Bsel_2381.
NAD+ => NADP+. ATP + NAD+ <=> ADP + NADP+ (R00104, EC 2.7.1.23). Catalysed by NAD+ kinase: Bsel_1329, Bsel_1555.
NAD+ => Nicotinamide. NAD+ + Histone N6-acetyl-L-lysine + H2O <=> Nicotinamide + Histone-L-lysine + O-Acetyl-ADP-ribose + H+ (R10633, EC 2.3.1.286). Catalysed by NAD-dependent protein deacetylase/lipoamidase: Bsel_2845.
NAD+ => Nicotinamide. NAD+ + Protein N6-acetyl-L-lysine + H2O <=> Nicotinamide + Protein lysine + O-Acetyl-ADP-ribose + H+ (R10634, EC 2.3.1.286). Catalysed by NAD-dependent protein deacetylase/lipoamidase: Bsel_2845.
Nicotinamide D-ribonucleotide => Nicotinamide-beta-riboside. Nicotinamide D-ribonucleotide + H2O <=> Nicotinamide-beta-riboside + Orthophosphate (R02323, EC 3.1.3.5). Catalysed by 2',3'-cyclic-nucleotide 2'-phosphodiesterase / 3'-nucleotidase / 5'-nucleotidase: Bsel_0813; 5'-nucleotidase / UDP-sugar diphosphatase: Bsel_1067.
Nicotinamide-beta-riboside <=> Nicotinamide. Nicotinamide-beta-riboside + Orthophosphate <=> Nicotinamide + alpha-D-Ribose 1-phosphate (R02294, EC 2.4.2.1). Catalysed by purine-nucleoside phosphorylase: Bsel_2197, Bsel_2198; purine-nucleoside phosphorylase: Bsel_2401.
